One subsystem of AGORA2 Clostridium stercorarium subsp leptospartum DSM 9219, a genome-scale metabolic model of Clostridium stercorarium subsp leptospartum DSM 9219, version 2.01: 4 reactions and 5 genes.

- H+ + Oxaloacetate => CO2 + Pyruvate in the cytosol. Oxaloacetate Decarboxylase (EC 1.1.1.38, 1.1.1.40, 4.1.1.-, 4.1.1.3), encoded by CSTERLE_RS05160 or (CSTERLE_RS05735 or CSTERLE_RS02895). KEGG R00219; MetaNetX MNXR102097.
- ATP + D-glycerate => 3-Phospho-D-glycerate + ADP + H+ in the cytosol. ATP:(R)-Glycerate 3-Phosphotransferase Ec:2.7.1.31, encoded by CSTERLE_RS01365. MetaNetX MNXR2756.
- Isocitrate + NADP+ <=> oxalatosuccinate(3-) + H+ + NADPH in the cytosol. Isocitrate:NADP+ Oxidoreductase (Decarboxylating) Ec:1.1.1.42, encoded by CSTERLE_RS03520. KEGG R01899; MetaNetX MNXR105340.
- oxalatosuccinate(3-) + H+ => 2-Oxoglutarate + CO2 in the cytosol. Oxalosuccinate:NADP+ Oxidoreductase (Decarboxylating) Ec:1.1.1.42, encoded by CSTERLE_RS03520. KEGG R00268; MetaNetX MNXR105305.

Genes: CSTERLE_RS05160, CSTERLE_RS05735, CSTERLE_RS02895, CSTERLE_RS03520, CSTERLE_RS01365

Subsystem: Unassigned